One subsystem of AGORA2 Eubacterium oxidoreducens DSM 3217, a genome-scale metabolic model of Eubacterium oxidoreducens DSM 3217, version 2.01: 14 reactions and 15 genes.

1. 5-deoxyadenosine nuclosidase
   5-Deoxyadenosine + H2O -> 5-deoxyribose + Adenine  (cytosol)

2. acetylornithine transaminase, EC 2.6.1.11
   N(2)-acetyl-L-ornithine + 2-Oxoglutarate <-> 2-acetamido-5-oxopentanoate + L-glutamate  (cytosol)
   Genes: BLS20_RS05975
   MetaNetX MNXR30610

3. glutamate 5-kinase, EC 2.7.2.11
   ATP + L-glutamate -> ADP + L-Glutamate 5-phosphate  (cytosol)
   Genes: BLS20_RS03700
   MetaNetX MNXR32778

4. Glutamate-5-semialdehyde dehydrogenase, reversible, EC 1.2.1.41
   L-Glutamate 5-phosphate + H+ + NADPH <-> L-Glutamate 5-semialdehyde + NADP+ + phosphate  (cytosol)
   Genes: BLS20_RS01805
   MetaNetX MNXR2454

5. ornithine transacetylase, EC 2.3.1.35
   N(2)-acetyl-L-ornithine + L-glutamate <-> N-acetyl-L-glutamate(2-) + Ornithine  (cytosol)
   Genes: BLS20_RS05965
   MetaNetX MNXR32051

6. acetylglutamate kinase, EC 2.7.2.8
   N-acetyl-L-glutamate(2-) + ATP -> N-acetyl-L-gamma-glutamyl phosphate(3-) + ADP  (cytosol)
   Genes: BLS20_RS05970
   MetaNetX MNXR382

7. ornithine cyclodeaminase, EC 4.3.1.12
   Ornithine -> Ammonium + L-proline  (cytosol)
   Genes: BLS20_RS06475
   MetaNetX MNXR83536

8. L-ProlineNADP+ 5-oxidoreductase, EC 1.5.1.2
   NADP+ + L-proline <-> 1-Pyrroline-5-carboxylate + 2 H+ + NADPH  (cytosol)
   Genes: BLS20_RS06430
   MetaNetX MNXR7299

9. L-ProlineNAD+ 5-Oxidoreductase, EC 1.5.1.2, 1.5.99.8
   NAD+ + L-proline -> 1-Pyrroline-5-carboxylate + 2 H+ + NADH  (cytosol)
   Genes: BLS20_RS06430
   Rhea 14108; KEGG R01248; MetaNetX MNXR102303

10. arginine decarboxylase, EC 4.1.1.19
   L-arginine + H+ -> agmatinium(2+) + CO2  (cytosol)
   Genes: BLS20_RS00095
   MetaNetX MNXR778

11. Carbamate kinase, EC 2.7.2.2
   ATP + CO2 + Ammonium <-> ADP + Carbamoyl phosphate + 2 H+  (cytosol)
   Genes: BLS20_RS02275
   MetaNetX MNXR81878

12. L-Erythro-4-Hydroxyglutamate:2-Oxoglutarate Aminotransferase, EC 2.6.1.1
   2-Oxoglutarate + erythro-4-hydroxy-L-glutamate(1-) -> 4-hydroxy-2-oxoglutarate(2-) + L-glutamate  (cytosol)
   Genes: BLS20_RS00925 or BLS20_RS11470 or BLS20_RS09615 or BLS20_RS02075
   MetaNetX MNXR33771

13. 5-Methylthioribose-1-Phosphate Isomerase, EC 5.3.1.23
   5-Methylthio-5-deoxy-D-ribose 1-phosphate <-> 5-Methylthio-5-deoxy-D-ribulose 1-phosphate  (cytosol)
   Genes: BLS20_RS01980
   Rhea 19992; KEGG R04420; MetaNetX MNXR101759

14. N-Carbamoylputrescine amidase, EC 3.5.1.53
   H2O + 2 H+ + N-Carbamoylputrescine -> CO2 + Ammonium + Putrescine  (cytosol)
   Genes: BLS20_RS11610
   MetaNetX MNXR82011

Subsystem: Arginine and proline metabolism